MapMan bin: Protein homeostasis > protein quality control > cytosolic  Hsp70 chaperone system
Species: Tarenaya hassleriana
Database: MapMan bin assignment (PLAZA 5.0)
Identifier: 19.1.5
Parent bin: Protein homeostasis > protein quality control
Child terms with annotated genes: Protein homeostasis > protein quality control > cytosolic  Hsp70 chaperone system > chaperone (Hsp70) (8); Protein homeostasis > protein quality control > cytosolic  Hsp70 chaperone system > co-chaperone (Hsp40) (16); Protein homeostasis > protein quality control > cytosolic  Hsp70 chaperone system > nucleotide exchange factor (FES1) (2); Protein homeostasis > protein quality control > cytosolic  Hsp70 chaperone system > nucleotide exchange factor (BAG) (6)

Protein homeostasis > protein quality control > cytosolic  Hsp70 chaperone system > chaperone (Hsp70) (8):
THA.LOC104799347, THA.LOC104800965, THA.LOC104809899, THA.LOC104812420, THA.LOC104823256, THA.LOC104824753, THA.LOC104827009, THA.LOC104827323

Protein homeostasis > protein quality control > cytosolic  Hsp70 chaperone system > co-chaperone (Hsp40) (16):
- THA.LOC104799218
- THA.LOC104799737
- THA.LOC104800503
- THA.LOC104805893
- THA.LOC104807748
- THA.LOC104810939
- THA.LOC104812029
- THA.LOC104812063
- THA.LOC104814512
- THA.LOC104815042
- THA.LOC104816976
- THA.LOC104818244
- THA.LOC104819822
- THA.LOC104823294
- THA.LOC104824688
- THA.LOC104827051

Protein homeostasis > protein quality control > cytosolic  Hsp70 chaperone system > nucleotide exchange factor (FES1) (2):
- THA.LOC104816257
- THA.LOC104823413

Protein homeostasis > protein quality control > cytosolic  Hsp70 chaperone system > nucleotide exchange factor (BAG) (6):
THA.LOC104811996, THA.LOC104801905, THA.LOC104806612, THA.LOC104818273, THA.LOC104825093, THA.LOC104798739
